A KEGG organism pathway
Organism: Campylobacter ornithocola (Prokaryotes > Bacteria > Campylobacterota > Campylobacter)
Projected from a reference pathway through KEGG orthologs, so not all of it need apply to this organism.

[Reaction sequence 1]
1) 5-(2-Hydroxyethyl)-4-methylthiazole => 4-Methyl-5-(2-phosphooxyethyl)thiazole. ATP + 5-(2-Hydroxyethyl)-4-methylthiazole <=> ADP + 4-Methyl-5-(2-phosphooxyethyl)thiazole (R04448, EC 2.7.1.50). Catalysed by hydroxyethylthiazole kinase: thiM (CORN_1193).
2) New starting compound: 4-Amino-5-hydroxymethyl-2-methylpyrimidine => 4-Amino-2-methyl-5-(phosphooxymethyl)pyrimidine. ATP + 4-Amino-5-hydroxymethyl-2-methylpyrimidine <=> ADP + 4-Amino-2-methyl-5-(phosphooxymethyl)pyrimidine (R03471, EC 2.7.1.49). Catalysed by hydroxymethylpyrimidine/phosphomethylpyrimidine kinase: thiD (CORN_1194).
3) 4-Amino-2-methyl-5-(phosphooxymethyl)pyrimidine => 4-Amino-5-hydroxymethyl-2-methylpyrimidine diphosphate. ATP + 4-Amino-2-methyl-5-(phosphooxymethyl)pyrimidine <=> ADP + 4-Amino-5-hydroxymethyl-2-methylpyrimidine diphosphate (R04509, EC 2.7.4.7). Catalysed by hydroxymethylpyrimidine/phosphomethylpyrimidine kinase: thiD.
4) 4-Amino-5-hydroxymethyl-2-methylpyrimidine diphosphate + 4-Methyl-5-(2-phosphooxyethyl)thiazole => Thiamin monophosphate. 4-Amino-5-hydroxymethyl-2-methylpyrimidine diphosphate + 4-Methyl-5-(2-phosphooxyethyl)thiazole <=> Diphosphate + Thiamin monophosphate (R03223, EC 2.5.1.3). Catalysed by thiamine-phosphate pyrophosphorylase: thiE (CORN_1192), CORN_1217.

[Reaction sequence 2 (genes listed for only part of it)]
1) Sulfur-carrier protein => Adenylyl-[sulfur-carrier protein]. Sulfur-carrier protein + ATP <=> Adenylyl-[sulfur-carrier protein] + Diphosphate (R07459, EC 2.7.7.73). Catalysed by sulfur carrier protein ThiS adenylyltransferase: thiFIII (CORN_1220).
2) Adenylyl-[sulfur-carrier protein] => Thiocarboxy-[sulfur-carrier protein]. Reaction R07461. No gene is listed for this step.
3) New starting compound: L-Tyrosine => Iminoglycine. L-Tyrosine + S-Adenosyl-L-methionine + Reduced acceptor <=> Iminoglycine + 4-Cresol + 5'-Deoxyadenosine + L-Methionine + Acceptor (R10246, EC 4.1.99.19). Catalysed by 2-iminoacetate synthase: thiH (CORN_1218).
4) 1-Deoxy-D-xylulose 5-phosphate + Iminoglycine + Thiocarboxy-[sulfur-carrier protein] => 2-[(2R,5Z)-2-Carboxy-4-methylthiazol-5(2H)-ylidene]ethyl phosphate. 1-Deoxy-D-xylulose 5-phosphate + Iminoglycine + Thiocarboxy-[sulfur-carrier protein] <=> 2-[(2R,5Z)-2-Carboxy-4-methylthiazol-5(2H)-ylidene]ethyl phosphate + Sulfur-carrier protein + 2 H2O (R10247, EC 2.8.1.10). Catalysed by thiazole synthase: thiG (CORN_1219).
5) 2-[(2R,5Z)-2-Carboxy-4-methylthiazol-5(2H)-ylidene]ethyl phosphate => 2-(2-Carboxy-4-methylthiazol-5-yl)ethyl phosphate. Reaction R09977. No gene is listed for this step.
6) New starting compound: Aminoimidazole ribotide => 4-Amino-2-methyl-5-(phosphooxymethyl)pyrimidine. Reaction R03472. No gene is listed for this step.
7) 4-Amino-2-methyl-5-(phosphooxymethyl)pyrimidine => 4-Amino-5-hydroxymethyl-2-methylpyrimidine diphosphate. Reaction R04509 (thiD), as in step 3 of reaction sequence 1.
8) 4-Amino-5-hydroxymethyl-2-methylpyrimidine diphosphate + 2-(2-Carboxy-4-methylthiazol-5-yl)ethyl phosphate => Thiamin monophosphate. 4-Amino-5-hydroxymethyl-2-methylpyrimidine diphosphate + 2-(2-Carboxy-4-methylthiazol-5-yl)ethyl phosphate <=> Thiamin monophosphate + Diphosphate + CO2 (R10712, EC 2.5.1.3). Catalysed by thiamine-phosphate pyrophosphorylase: thiE, CORN_1217.
9) Thiamin monophosphate => Thiamin diphosphate. ATP + Thiamin monophosphate <=> ADP + Thiamin diphosphate (R00617, EC 2.7.4.16). Catalysed by thiamine-monophosphate kinase: thiL (CORN_0411).

[Further reactions]
  Thiamin diphosphate => Thiamin triphosphate. Thiamin diphosphate + ADP <=> Thiamin triphosphate + AMP (R11319, EC 2.7.4.3). Catalysed by adenylate kinase: adk (CORN_0730).
  Thiamine => 4-Amino-5-hydroxymethyl-2-methylpyrimidine + 5-(2-Hydroxyethyl)-4-methylthiazole. Thiamine + H2O <=> 4-Amino-5-hydroxymethyl-2-methylpyrimidine + 5-(2-Hydroxyethyl)-4-methylthiazole + H+ (R02133, EC 3.5.99.2). Catalysed by thiaminase (transcriptional activator TenA): CORN_0293.
  4-Amino-5-aminomethyl-2-methylpyrimidine => 4-Amino-5-hydroxymethyl-2-methylpyrimidine. 4-Amino-5-aminomethyl-2-methylpyrimidine + H2O <=> 4-Amino-5-hydroxymethyl-2-methylpyrimidine + Ammonia (R09993, EC 3.5.99.2). Catalysed by thiaminase (transcriptional activator TenA): CORN_0293.
  D-Glyceraldehyde 3-phosphate + Pyruvate => 1-Deoxy-D-xylulose 5-phosphate. Pyruvate + D-Glyceraldehyde 3-phosphate <=> 1-Deoxy-D-xylulose 5-phosphate + CO2 (R05636, EC 2.2.1.7). Catalysed by 1-deoxy-D-xylulose-5-phosphate synthase: dxs (CORN_1431).
  [Enzyme]-cysteine + L-Cysteine => [Enzyme]-S-sulfanylcysteine. [Enzyme]-cysteine + L-Cysteine <=> [Enzyme]-S-sulfanylcysteine + L-Alanine (R07460, EC 2.8.1.7). Catalysed by cysteine desulfurase: iscS (CORN_1559).

The pathway described above: Thiamine metabolism - Campylobacter ornithocola
KEGG pathway coj00730
Class: Metabolism > Metabolism of cofactors and vitamins

[Modules complete in this genome]
  Thiamine salvage pathway, HMP/HET => TMP (M00899)
